Peptidoglycan biosynthesis - Tritonibacter mobilis
KEGG pathway rmb00550
Organism: Tritonibacter mobilis (Prokaryotes > Bacteria > Alphaproteobacteria > Tritonibacter)
Genes are placed on KEGG's reference pathway by orthology. The organism may not use every step.
Class: Metabolism > Glycan biosynthesis and metabolism

[Reactions]
UDP-N-acetyl-alpha-D-glucosamine => UDP-N-acetyl-3-(1-carboxyvinyl)-D-glucosamine. Phosphoenolpyruvate + UDP-N-acetyl-alpha-D-glucosamine <=> UDP-N-acetyl-3-(1-carboxyvinyl)-D-glucosamine + Orthophosphate (R00660, EC 2.5.1.7). Catalysed by UDP-N-acetylglucosamine 1-carboxyvinyltransferase: K529_017300.
UDP-N-acetyl-3-(1-carboxyvinyl)-D-glucosamine => UDP-N-acetylmuramate. UDP-N-acetylmuramate + NAD+ <=> UDP-N-acetyl-3-(1-carboxyvinyl)-D-glucosamine + NADH + H+ (R03191, EC 1.3.1.98). Catalysed by UDP-N-acetylmuramate dehydrogenase: K529_009910.
UDP-N-acetylmuramate => UDP-N-acetylmuramoyl-L-alanine. ATP + UDP-N-acetylmuramate + L-Alanine <=> ADP + Orthophosphate + UDP-N-acetylmuramoyl-L-alanine (R03193, EC 6.3.2.8). Catalysed by UDP-N-acetylmuramate--alanine ligase: murC (K529_009930).
UDP-N-acetylmuramoyl-L-alanine => UDP-N-acetylmuramoyl-L-alanyl-D-glutamate. ATP + UDP-N-acetylmuramoyl-L-alanine + D-Glutamate <=> ADP + Orthophosphate + UDP-N-acetylmuramoyl-L-alanyl-D-glutamate (R02783, EC 6.3.2.9). Catalysed by UDP-N-acetylmuramoylalanine--D-glutamate ligase: K529_009950.
UDP-N-acetylmuramoyl-L-alanyl-gamma-D-glutamyl-L-lysine + D-Alanyl-D-alanine => UDPMurNAc(oyl-L-Ala-D-gamma-Glu-L-Lys-D-Ala-D-Ala). ATP + UDP-N-acetylmuramoyl-L-alanyl-gamma-D-glutamyl-L-lysine + D-Alanyl-D-alanine <=> ADP + Orthophosphate + UDPMurNAc(oyl-L-Ala-D-gamma-Glu-L-Lys-D-Ala-D-Ala) (R04573, EC 6.3.2.10). Catalysed by UDP-N-acetylmuramoyl-tripeptide--D-alanyl-D-alanine ligase: K529_003785.
UDPMurNAc(oyl-L-Ala-D-gamma-Glu-L-Lys-D-Ala-D-Ala) + di-trans,poly-cis-Undecaprenyl phosphate => MurAc(oyl-L-Ala-D-gamma-Glu-L-Lys-D-Ala-D-Ala)-diphospho-undecaprenol. UDPMurNAc(oyl-L-Ala-D-gamma-Glu-L-Lys-D-Ala-D-Ala) + di-trans,poly-cis-Undecaprenyl phosphate <=> UMP + MurAc(oyl-L-Ala-D-gamma-Glu-L-Lys-D-Ala-D-Ala)-diphospho-undecaprenol (R05629, EC 2.7.8.13). Catalysed by phospho-N-acetylmuramoyl-pentapeptide-transferase: mraY (K529_003780).
MurAc(oyl-L-Ala-D-gamma-Glu-L-Lys-D-Ala-D-Ala)-diphospho-undecaprenol => Undecaprenyl-diphospho-N-acetylmuramoyl-(N-acetylglucosamine)-L-alanyl-gamma-D-glutamyl-L-lysyl-D-alanyl-D-alanine. MurAc(oyl-L-Ala-D-gamma-Glu-L-Lys-D-Ala-D-Ala)-diphospho-undecaprenol + UDP-N-acetyl-alpha-D-glucosamine <=> Undecaprenyl-diphospho-N-acetylmuramoyl-(N-acetylglucosamine)-L-alanyl-gamma-D-glutamyl-L-lysyl-D-alanyl-D-alanine + UDP (R05662, EC 2.4.1.227). Catalysed by UDP-N-acetylglucosamine--N-acetylmuramyl-(pentapeptide) pyrophosphoryl-undecaprenol N-acetylglucosamine transferase: K529_009935.
UDP-N-acetylmuramoyl-L-alanyl-D-glutamate => UDP-N-acetylmuramoyl-L-alanyl-gamma-D-glutamyl-meso-2,6-diaminopimelate. ATP + UDP-N-acetylmuramoyl-L-alanyl-D-glutamate + meso-2,6-Diaminoheptanedioate <=> ADP + Orthophosphate + UDP-N-acetylmuramoyl-L-alanyl-gamma-D-glutamyl-meso-2,6-diaminopimelate (R02788, EC 6.3.2.13). Catalysed by UDP-N-acetylmuramoyl-L-alanyl-D-glutamate--2,6-diaminopimelate ligase: K529_003790.
UDP-N-acetylmuramoyl-L-alanyl-gamma-D-glutamyl-meso-2,6-diaminopimelate + D-Alanyl-D-alanine => UDP-N-acetylmuramoyl-L-alanyl-D-glutamyl-6-carboxy-L-lysyl-D-alanyl-D-alanine. ATP + UDP-N-acetylmuramoyl-L-alanyl-gamma-D-glutamyl-meso-2,6-diaminopimelate + D-Alanyl-D-alanine <=> ADP + Orthophosphate + UDP-N-acetylmuramoyl-L-alanyl-D-glutamyl-6-carboxy-L-lysyl-D-alanyl-D-alanine (R04617, EC 6.3.2.10). Catalysed by UDP-N-acetylmuramoyl-tripeptide--D-alanyl-D-alanine ligase: K529_003785.
UDP-N-acetylmuramoyl-L-alanyl-D-glutamyl-6-carboxy-L-lysyl-D-alanyl-D-alanine + di-trans,poly-cis-Undecaprenyl phosphate => Undecaprenyl-diphospho-N-acetylmuramoyl-L-alanyl-D-glutamyl-meso-2,6-diaminopimeloyl-D-alanyl-D-alanine. UDP-N-acetylmuramoyl-L-alanyl-D-glutamyl-6-carboxy-L-lysyl-D-alanyl-D-alanine + di-trans,poly-cis-Undecaprenyl phosphate <=> UMP + Undecaprenyl-diphospho-N-acetylmuramoyl-L-alanyl-D-glutamyl-meso-2,6-diaminopimeloyl-D-alanyl-D-alanine (R05630, EC 2.7.8.13). Catalysed by phospho-N-acetylmuramoyl-pentapeptide-transferase: mraY.
Undecaprenyl-diphospho-N-acetylmuramoyl-L-alanyl-D-glutamyl-meso-2,6-diaminopimeloyl-D-alanyl-D-alanine => Undecaprenyl-diphospho-N-acetylmuramoyl-(N-acetylglucosamine)-L-alanyl-D-glutamyl-meso-2,6-diaminopimeloyl-D-alanyl-D-alanine. Undecaprenyl-diphospho-N-acetylmuramoyl-L-alanyl-D-glutamyl-meso-2,6-diaminopimeloyl-D-alanyl-D-alanine + UDP-N-acetyl-alpha-D-glucosamine <=> Undecaprenyl-diphospho-N-acetylmuramoyl-(N-acetylglucosamine)-L-alanyl-D-glutamyl-meso-2,6-diaminopimeloyl-D-alanyl-D-alanine + UDP (R05032, EC 2.4.1.227). Catalysed by UDP-N-acetylglucosamine--N-acetylmuramyl-(pentapeptide) pyrophosphoryl-undecaprenol N-acetylglucosamine transferase: K529_009935.
UDP-N-acetyl-3-(1-carboxyvinyl)-D-glucosamine => UDP-N-acetylmuramate. UDP-N-acetylmuramate + NADP+ <=> UDP-N-acetyl-3-(1-carboxyvinyl)-D-glucosamine + NADPH + H+ (R03192, EC 1.3.1.98). Catalysed by UDP-N-acetylmuramate dehydrogenase: K529_009910.
D-Alanine <=> D-Alanyl-D-alanine. ATP + 2 D-Alanine <=> ADP + Orthophosphate + D-Alanyl-D-alanine (R01150, EC 6.3.2.4). Catalysed by D-alanine-D-alanine ligase: K529_009905.
trans,trans-Farnesyl diphosphate => di-trans,poly-cis-Undecaprenyl diphosphate. trans,trans-Farnesyl diphosphate + 8 Isopentenyl diphosphate <=> di-trans,poly-cis-Undecaprenyl diphosphate + 8 Diphosphate (R06447, EC 2.5.1.31). Catalysed by undecaprenyl diphosphate synthase: K529_006515.
di-trans,poly-cis-Undecaprenyl diphosphate => di-trans,poly-cis-Undecaprenyl phosphate. di-trans,poly-cis-Undecaprenyl diphosphate + H2O <=> di-trans,poly-cis-Undecaprenyl phosphate + Orthophosphate (R05627, EC 3.6.1.27). Catalysed by undecaprenyl-diphosphatase: K529_013790.

[Other genes on the map]
K529_013775: monofunctional biosynthetic peptidoglycan transglycosylase [K03814; EC 2.4.99.28]
K529_009075: penicillin-binding protein [K05366; EC 2.4.99.28, 3.4.16.4]
K529_013585: penicillin-binding protein 1C [K05367; EC 2.4.99.28]
K529_009940: cell division protein FtsW [K03588; EC 2.4.99.28]
K529_002120: rod shape-determining protein RodA [K05837; EC 2.4.99.28]
K529_002125: penicillin-binding protein 2 [K05515; EC 3.4.16.4]
K529_003795: cell division protein FtsI [K03587; EC 3.4.16.4]
K529_012160: D-alanyl-D-alanine carboxypeptidase [K07258; EC 3.4.16.4]
K529_019570: D-alanyl-D-alanine carboxypeptidase [K07258; EC 3.4.16.4]
K529_002560: D-alanyl-D-alanine carboxypeptidase [K07259; EC 3.4.16.4, 3.4.21.-]
